Organism: Homo sapiens
Evidence: text mining, prediction, high-throughput screens or automatic expansion of pathway diagrams; not curated as such by hand

Text-mined or predicted regulation:
- Transcription factors without a cited paper, each regulates transcription of [this gene product]: CEBPA, CTCF, EGR1, ETS1, FOS, VDR [PAZAR, DoRothEA confidence D]; E2F1, E2F2 [RegNetwork, TRED, DoRothEA confidence D]

Intercellular roles and location: intracellular, transmembrane

Target: MOSPD3
Identifier: O75425
Protein name: Motile sperm domain-containing protein 3